Organism: Brassica oleracea
Source: MapMan bin assignment (PLAZA 5.0)

Component eIF4E (4):
BolC7t42108H, BolC5t31557H, BolC1t01164H, BolC8t48534H

Component eIF4G (1):
BolC4t24814H

MapMan bin: Protein biosynthesis > translation initiation > mRNA loading > eIF4F mRNA unwinding complex
Identifier: 17.4.2.3
Parent bin: Protein biosynthesis > translation initiation > mRNA loading
Child terms with annotated genes: Protein biosynthesis > translation initiation > mRNA loading > eIF4F mRNA unwinding complex > component eIF4E (4); Protein biosynthesis > translation initiation > mRNA loading > eIF4F mRNA unwinding complex > component eIF4G (1)
